Organism: Solanum tuberosum
Source: MapMan bin assignment (PLAZA 5.0)

Genes assigned to this bin (2):
- PGSC0003DMG400000518
- LOC102581807 (peptide deformylase 1A, chloroplastic)

MapMan bin: Protein biosynthesis > organelle machinery > peptide deformylation > formylmethionine deformylase (PDF)
Identifier: 17.7.6.1
Parent bin: Protein biosynthesis > organelle machinery > peptide deformylation
